# Cell wall organisation > pectin > rhamnogalacturonan I > biosynthesis > rhamnosyltransferase

Organism: Tarenaya hassleriana
Source: MapMan bin assignment (PLAZA 5.0)

Genes assigned to this bin (4):
THA.LOC104801807, THA.LOC104802984, THA.LOC104820982, THA.LOC104824073

Identifier: 21.3.2.1.1
Parent bin: Cell wall organisation > pectin > rhamnogalacturonan I > biosynthesis
